Organism: Lolium perenne

Inferred computationally, by protein orthology, from the curated rice pathway; names of forms and residue numbers follow that pathway's proteins.

Steps in order:

Reaction 1: chorismate mutase
Inputs: CRSM [plastid stroma]
Outputs: prephenate [cytosol]
Enzyme or catalyst: chorismate mutase [cytosol], chorismate mutase activity (EC 5.4.99.5)
Where:
  CRSM = chorismic acid
  prephenate = prephenic acid
  chorismate mutase = any of KYUSg_chr6.26276, LOC127343705, KYUSg_contig_1181.1433
Next: step 2

Reaction 2: prephenate dehydratase
Inputs: prephenate
Outputs: phenylpyruvate + H2O + CO2
Location: cytosol
Enzyme or catalyst: prephenate dehydratase, prephenate dehydratase activity (EC 4.2.1.51)
Where:
  phenylpyruvate = keto-phenylpyruvic acid
  prephenate dehydratase = any of LOC127303047, LOC127306838, Homologues of P-protein (LOC_OS07G49390.1), KYUSg_chr4.39893
  Homologues of P-protein (LOC_OS07G49390.1) = any of KYUSg_chr2.2722, KYUSg_chr1.8005
Next: step 3

Reaction 3: aromatic amino acid transferase
Inputs: phenylpyruvate + L-Glu
Outputs: L-Phe + 2OG
Location: cytosol
Enzyme or catalyst: aminotransferase / tyrosine aminotransferase, aromatic-amino-acid:2-oxoglutarate transaminase activity (EC 2.6.1.57)
Where:
  L-Glu = L-glutamate(1-)
  L-Phe = L-phenylalanine zwitterion
  2OG = 2-oxoglutarate(2-)
  aminotransferase / tyrosine aminotransferase = any of Homologues of aminotransferase / tyrosine transaminase, KYUSg_chr7.32818, KYUSg_chr7.14601, LOC127295420
  Homologues of aminotransferase / tyrosine transaminase = any of KYUSg_chr6.5084, LOC127305733
Leads on, in another pathway, to: Conversion of cytosolic phenylpyruvate into phenylacetaldehyde; Phenylalanine ammonia-lyase

Participating genes (13): KYUSg_chr1.8005, KYUSg_chr2.2722, KYUSg_chr4.39893, KYUSg_chr6.26276, KYUSg_chr6.5084, KYUSg_chr7.14601, KYUSg_chr7.32818, KYUSg_contig_1181.1433, LOC127295420, LOC127303047, LOC127305733, LOC127306838, LOC127343705

These steps make up the pathway: Phenylalanine biosynthesis I
Plant Reactome R-LPR-1119389; GO: obsolete L-phenylalanine biosynthetic process from chorismate via phenylpyruvate (GO:0033585)

Part of: Amino acid biosynthesis